One subsystem of Gut microbiome atlas model msp_1399, a genome-scale metabolic model of unclassified Clostridiales 6 (metagenomic species pangenome msp_1399): 3 reactions.
The model file names no subsystems; reactions are grouped by the subsystem or pathway that their identifiers have in BiGG, VMH, KEGG or MetaCyc, so a group may be only a fragment of its pathway.

- H2O + trans-2-Enoyl-OPC8-CoA -> 3-Hydroxy-OPC8-CoA in the cytosol. rxn07679 (EC 4.2.1.17, 4.2.1.74), no gene assigned.
- H2O + trans-2-Enoyl-OPC6-CoA -> 3-Hydroxy-OPC6-CoA in the cytosol. rxn07683 (EC 4.2.1.17, 4.2.1.74), no gene assigned.
- H2O + trans-2-Enoyl-OPC4-CoA -> 3-Hydroxy-OPC4-CoA in the cytosol. rxn07687 (EC 4.2.1.17, 4.2.1.74), no gene assigned.

Subsystem: alpha-Linolenic acid metabolism